MapMan bin: Protein homeostasis > proteolysis > metallopeptidase activities > aminopeptidase activities > M24-class methionyl aminopeptidase (MAP2)
Species: Davidia involucrata
Database: MapMan bin assignment (PLAZA 5.0)
Identifier: 19.4.5.6.2
Parent bin: Protein homeostasis > proteolysis > metallopeptidase activities > aminopeptidase activities

Genes assigned to this bin (1):
- Dinv14603
